A KEGG organism pathway
Organism: Podarcis raffonei (Aeolian wall lizard) (Eukaryotes > Animals > Reptiles > Squamata)
Derived from the reference map by orthology, which does not show that the pathway is active here.

[Interactions and regulation (reference wiring, genes placed by orthology)]
- EGF activates EGFR.
- EGFR activates PLCG1/PLCG2/128416997 [PLCG1], 128399404 [STAT5B], CRK/CRKL/128400910 [CRK] and SHC1 group (SHC1, SHC2, SHC3, SHC4) by phosphorylation.
- EGFR activates SRC and GRB2/128410162 [GRB2].
- PLCG1/PLCG2/128416997 [PLCG1] is linked to CAMK2B group (CAMK2B, CAMK2A, CAMK2G, CAMK2D) via D-myo-Inositol 1,4,5-trisphosphate.
- PLCG1/PLCG2/128416997 [PLCG1] is linked to PRKCA/PRKCB/PRKCG via Diacylglycerol.
- SRC activates PTK2 by phosphorylation.
- CRK/CRKL/128400910 [CRK] activates ABL1/ABL2.
- SHC1 group activates GRB2/128410162 [GRB2].
- GRB2/128410162 [GRB2] activates SOS1/SOS2.
- SOS1/SOS2 activates HRAS group (HRAS, KRAS, NRAS, 128399368 [KRAS]).
- HRAS group activates BRAF/RAF1/ARAF.
- BRAF/RAF1/ARAF activates MAP2K1/MAP2K2 by phosphorylation.
- MAP2K1/MAP2K2 activates MAPK3/MAPK1 by phosphorylation.
- MAPK3/MAPK1 activates MYC and ELK1 by phosphorylation.
- GRB2/128410162 [GRB2] activates GAB1.
- GAB1 activates PIK3CB group (PIK3CB, PIK3CA, PIK3CD, PIK3R2, PIK3R3, PIK3R1, 128400189 [PIK3CA_B_D]).
- PIK3CB group is linked to AKT1/AKT3/AKT2 via Phosphatidylinositol-3,4,5-trisphosphate.
- AKT1/AKT3/AKT2 activates MTOR by phosphorylation.
- AKT1/AKT3/AKT2 inhibits BAD, GSK3B, CDKN1B and CDKN1A/128413509 [CDKN1A] by phosphorylation.
- MTOR activates RPS6KB1/RPS6KB2 by phosphorylation.
- MTOR inhibits EIF4EBP1 by phosphorylation.
- EGFR activates PLCG1/PLCG2/128416997 [PLCG1], CBL/CBLC/CBLB, 128399404 [STAT5B] and CRK/CRKL/128400910 [CRK] by phosphorylation.
- EGFR activates SRC and GRB2/128410162 [GRB2].
- TGFA activates EGFR.
- AREG activates EGFR.
- BTC activates EGFR and ERBB4.
- ERBB4 activates SHC1 group by phosphorylation.
- ERBB4 activates GRB2/128410162 [GRB2] and PIK3CB group.
- ERBB4 activates 128399404 [STAT5B] by phosphorylation.
- HBEGF activates EGFR and ERBB4.
- EREG activates EGFR and ERBB4.
- ERBB2 activates SHC1 group by phosphorylation.
- ERBB2 activates GRB2/128410162 [GRB2].
- PAK1 group (PAK1, PAK2, PAK3, PAK4, PAK5, PAK6) acts indirectly on MAP2K4/MAP2K7.
- MAP2K4/MAP2K7 activates MAPK9/MAPK8/MAPK10 by phosphorylation.
- MAPK9/MAPK8/MAPK10 activates JUN and ELK1 by phosphorylation.
- NRG1 activates ERBB3 and ERBB4.
- ERBB3 activates PIK3CB group.
- NRG2 activates ERBB3 and ERBB4.
- The complex of ERBB3 + ERBB2 activates SHC1 group by phosphorylation.
- The complex of ERBB3 + ERBB2 activates GRB2/128410162 [GRB2].
- NRG3 activates ERBB4.
- NRG4 activates ERBB4.
- The complex of ERBB4 + ERBB2 activates SHC1 group by phosphorylation.
- The complex of ERBB4 + ERBB2 activates GRB2/128410162 [GRB2] and PIK3CB group.

[Genes]
- 128400189: phosphatidylinositol-4,5-bisphosphate 3-kinase catalytic subunit alpha/beta/delta [K00922; EC 2.7.1.153]
- PIK3CB (128414550): phosphatidylinositol-4,5-bisphosphate 3-kinase catalytic subunit alpha/beta/delta [K00922; EC 2.7.1.153]
- PIK3CA (128414788): phosphatidylinositol-4,5-bisphosphate 3-kinase catalytic subunit alpha/beta/delta [K00922; EC 2.7.1.153]
- PIK3CD (128419776): phosphatidylinositol-4,5-bisphosphate 3-kinase catalytic subunit alpha/beta/delta [K00922; EC 2.7.1.153]
- PLCG1 (128416370): phosphatidylinositol phospholipase C, gamma-1 [K01116; EC 3.1.4.11]
- 128416997: phosphatidylinositol phospholipase C, gamma-1 [K01116; EC 3.1.4.11]
- BAD (128403315): Bcl-2-antagonist of cell death [K02158]
- PIK3R2 (128405629): phosphoinositide-3-kinase regulatory subunit alpha/beta/delta [K02649]
- PIK3R3 (128415836): phosphoinositide-3-kinase regulatory subunit alpha/beta/delta [K02649]
- PIK3R1 (128423036): phosphoinositide-3-kinase regulatory subunit alpha/beta/delta [K02649]
- PRKCA (128407243): protein kinase C alpha type isoform X1 [K02677; EC 2.7.11.13]
- HRAS (128417124): GTPase HRas [K02833]
- GSK3B (128404689): glycogen synthase kinase-3 beta isoform X1 [K03083; EC 2.7.11.26]
- SOS1 (128411294): son of sevenless [K03099]
- SOS2 (128411523): son of sevenless [K03099]
- EGF (128421254): epidermal growth factor [K04357]
- EGFR (128424163): epidermal growth factor receptor isoform X1 [K04361; EC 2.7.10.1]
- GRB2 (128407482): growth factor receptor-bound protein 2 [K04364]
- 128410162: growth factor receptor-bound protein 2 [K04364]
- BRAF (128422741): serine/threonine-protein kinase B-raf isoform X1 [K04365; EC 2.7.11.1]
- RAF1 (128408254): RAF proto-oncogene serine/threonine-protein kinase isoform X1 [K04366; EC 2.7.11.1]
- MAP2K1 (128401265): dual specificity mitogen-activated protein kinase kinase 1 [K04368; EC 2.7.12.2]
- MAP2K2 (128405737): dual specificity mitogen-activated protein kinase kinase 2 [K04369; EC 2.7.12.2]
- MAPK3 (128400888): mitogen-activated protein kinase 3 [K04371; EC 2.7.11.24]
- MAPK1 (128404029): mitogen-activated protein kinase 1 [K04371; EC 2.7.11.24]
- ELK1 (128404820): ETS domain-containing protein Elk-1 [K04375]
- MYC (128417079): Myc proto-oncogene protein [K04377]
- PAK1 (128412483): serine\/threonine-protein kinase PAK 1 isoform X1 [K04409; EC 2.7.11.1]
- PAK2 (128414497): serine\/threonine-protein kinase PAK 2 [K04410; EC 2.7.11.1]
- MAP2K4 (128407584): dual specificity mitogen-activated protein kinase kinase 4 isoform X1 [K04430; EC 2.7.12.2]
- MAP2K7 (128407685): dual specificity mitogen-activated protein kinase kinase 7 isoform X1 [K04431; EC 2.7.12.2]
- 128400910: C-crk adapter molecule crk [K04438]
- CRK (128403089): C-crk adapter molecule crk [K04438]
- CRKL (128403571): C-crk adapter molecule crk [K04438]
- MAPK9 (128407924): mitogen-activated protein kinase 9 isoform X1 [K04440; EC 2.7.11.24]
- MAPK8 (128413656): mitogen-activated protein kinase 8 isoform X1 [K04440; EC 2.7.11.24]
- MAPK10 (128421408): mitogen-activated protein kinase 10 isoform X1 [K04440; EC 2.7.11.24]
- JUN (128415701): transcription factor AP-1 [K04448]
- AKT1 (128398426): RAC-alpha serine\/threonine-protein kinase [K04456; EC 2.7.11.1]
- AKT3 (128410884): RAC-gamma serine\/threonine-protein kinase isoform X1 [K04456; EC 2.7.11.1]
- AKT2 (128418228): RAC-beta serine\/threonine-protein kinase [K04456; EC 2.7.11.1]
- CAMK2B (128402886): calcium\/calmodulin-dependent protein kinase type II subunit beta isoform X1 [K04515; EC 2.7.11.17]
- CAMK2A (128407959): calcium\/calmodulin-dependent protein kinase type II subunit alpha isoform X1 [K04515; EC 2.7.11.17]
- CAMK2G (128413701): calcium\/calmodulin-dependent protein kinase type II subunit gamma isoform X1 [K04515; EC 2.7.11.17]
- CAMK2D (128421218): calcium\/calmodulin-dependent protein kinase type II subunit delta isoform X1 [K04515; EC 2.7.11.17]
- RPS6KB1 (128402715): ribosomal protein S6 kinase beta-1 isoform X1 [K04688; EC 2.7.11.1]
- RPS6KB2 (128419332): ribosomal protein S6 kinase beta-2 isoform X1 [K04688; EC 2.7.11.1]
- CBL (128403237): E3 ubiquitin-protein ligase CBL [K04707; EC 2.3.2.27]
- CBLC (128418305): E3 ubiquitin-protein ligase CBL [K04707; EC 2.3.2.27]
- ERBB2 (128400677): receptor tyrosine-protein kinase erbB-2 isoform X1 [K05083; EC 2.7.10.1]
- ERBB3 (128407217): receptor tyrosine-protein kinase erbB-3 [K05084; EC 2.7.10.1]
- ERBB4 (128401501): receptor tyrosine-protein kinase erbB-4 isoform X1 [K05085; EC 2.7.10.1]
- NRG1 (128405382): neuregulin 1 [K05455]
- NRG2 (128418063): neuregulin 2 [K05456]
- NRG3 (128413805): neuregulin 3 [K05457]
- NRG4 (128420775): neuregulin 4 [K05458]
- SRC (128416377): proto-oncogene tyrosine-protein kinase Src isoform X1 [K05704; EC 2.7.10.2]
- PTK2 (128417033): focal adhesion kinase 1 isoform X1 [K05725; EC 2.7.10.2]
- PAK3 (128406432): serine\/threonine-protein kinase PAK 3 isoform X1 [K05733; EC 2.7.11.1]
- PAK4 (128418203): serine\/threonine-protein kinase PAK 4 isoform X1 [K05734; EC 2.7.11.1]
- PAK6 (128410698): serine\/threonine-protein kinase PAK 6 isoform X1 [K05735; EC 2.7.11.1]
- PAK5 (128410019): serine\/threonine-protein kinase PAK 5 isoform X1 [K05736; EC 2.7.11.1]
- PLCG2 (128419153): phosphatidylinositol phospholipase C, gamma-2 [K05859; EC 3.1.4.11]
- SHC1 (128404474): SHC-transforming protein 1 [K06279]
- ABL1 (128406571): tyrosine-protein kinase ABL1 isoform X1 [K06619; EC 2.7.10.2]
- CDKN1B (128413507): cyclin-dependent kinase inhibitor 1B [K06624]
- 128413509: cyclin-dependent kinase inhibitor 1A [K06625]
- CDKN1A (128416001): cyclin-dependent kinase inhibitor 1A [K06625]
- MTOR (128419806): serine\/threonine-protein kinase mTOR isoform X1 [K07203; EC 2.7.11.1]
- EIF4EBP1 (128402613): eukaryotic translation initiation factor 4E binding protein 1 [K07205]
- 128399368: GTPase KRas [K07827]
- KRAS (128422664): GTPase KRas [K07827]
- NRAS (128416210): GTPase NRas [K07828]
- HBEGF (128418059): heparin-binding EGF-like growth factor [K08523]
- TGFA (128420048): transforming growth factor, alpha [K08774]
- ARAF (128404741): serine/threonine-protein kinase A-Raf isoform X1 [K08845; EC 2.7.11.1]
- ABL2 (128415266): tyrosine-protein kinase ABL2 isoform X1 [K08887; EC 2.7.10.2]
- GAB1 (128421058): GRB2-associated-binding protein 1 [K09593]
- AREG (128399939): amphiregulin [K09782]
- BTC (128400287): betacellulin [K09783]
- EREG (128399946): epiregulin [K09784]
- 128399404: signal transducer and activator of transcription 5B [K11224]
- SHC2 (128405810): SHC-transforming protein 2 [K17447]
- SHC3 (128423236): SHC-transforming protein 3 [K17448]
- SHC4 (128401621): SHC-transforming protein 4 [K17449]
- PRKCB (128402084): protein kinase C beta type isoform X1 [K19662; EC 2.7.11.13]
- PRKCG (128399462): protein kinase C gamma type [K19663; EC 2.7.11.13]
- CBLB (128412830): E3 ubiquitin-protein ligase CBL-B [K22517; EC 2.3.2.27]

This pathway is ErbB signaling pathway - Podarcis raffonei (Aeolian wall lizard).
KEGG pathway praf04012
Class: Environmental Information Processing > Signal transduction
